One subsystem of Gut microbiome atlas model msp_0820, a genome-scale metabolic model of unclassified Lachnoclostridium (metagenomic species pangenome msp_0820): 43 reactions.
The model file names no subsystems; reactions are grouped by the subsystem or pathway that their identifiers have in BiGG, VMH, KEGG or MetaCyc, so a group may be only a fragment of its pathway.

1. Cytidine-5'-monophosphate phosphoribo(deoxyribo)hydrolase, EC 3.2.2.10
   H2O + CMP <=> ribose-5-phosphate + Cytosine  (cytosol)

2. Uracil hydro-lyase (adding D-ribose 5-phosphate), EC 4.2.1.70
   Uracil + ribose-5-phosphate => H2O + Pseudouridine 5'-phosphate  (cytosol)

3. Cytidine:orthophosphate alpha-D-ribosyltransferase, EC 2.4.2.2
   Phosphate + H+ + Cytidine <=> Cytosine + Ribose 1-phosphate  (cytosol)

4. Uridine:orthophosphate ribosyltransferase, EC 2.4.2.2, 2.4.2.3
   Phosphate + H+ + Uridine <=> Uracil + Ribose 1-phosphate  (cytosol)

5. UMP:pyrophosphate phosphoribosyltransferase, EC 2.4.2.9
   Uracil + PRPP => PPi + UMP  (cytosol)

6. ATP:nucleoside-phosphate phosphotransferase, EC 2.7.4.4, 2.7.4.14, 2.7.4.22, 2.7.4.-
   ATP + UMP <=> ADP + UDP  (cytosol)

7. Uridine 5'-monophosphate phosphohydrolase, EC 3.1.3.5, 3.1.3.5
   H2O + UMP => Phosphate + H+ + Uridine  (cytosol)

8. ATP:uridine 5'-phosphotransferase, EC 2.7.1.48
   ATP + Uridine => ADP + UMP  (cytosol)

9. Orotidine-5'-phosphate carboxy-lyase, EC 4.1.1.23
   H+ + Orotidylic acid <=> CO2 + UMP  (cytosol)

10. UTP:uridine 5'-phosphotransferase, EC 2.7.1.48
   UTP + Uridine => UDP + UMP  (cytosol)

11. GTP:uridine 5'-phosphotransferase, EC 2.7.1.48
   GTP + Uridine => GDP + UMP  (cytosol)

12. ITP:uridine 5'-phosphotransferase, EC 2.7.1.48
   ITP + Uridine => IDP + UMP  (cytosol)

13. dGTP:uridine 5'-phosphotransferase, EC 2.7.1.48
   dGTP + Uridine => UMP + dGDP  (cytosol)

14. dUTP:uridine 5'-phosphotransferase, EC 2.7.1.48
   Uridine + dUTP => UMP + dUDP  (cytosol)

15. deoxyuridine:orthophosphate 2-deoxy-D-ribosyltransferase, EC 2.4.2.1, 2.4.2.4, 2.4.2.23, 2.4.2.2
   Phosphate + H+ + Deoxyuridine <=> Uracil + deoxyribose-1-phosphate  (cytosol)

16. Thymidine:orthophosphate deoxyribosyltransferase, EC 2.4.2.4
   Phosphate + H+ + Thymidine <=> Thymine + deoxyribose-1-phosphate  (cytosol)

17. Cytidine-5'-monophosphate phosphohydrolase, EC 3.1.3.5, 3.1.3.5
   H2O + CMP => Phosphate + H+ + Cytidine  (cytosol)

18. ATP:cytidine 5'-phosphotransferase, EC 2.7.1.48
   ATP + Cytidine => ADP + CMP  (cytosol)

19. UTP:cytidine 5'-phosphotransferase, EC 2.7.1.48
   UTP + Cytidine => UDP + CMP  (cytosol)

20. GTP:cytidine 5'-phosphotransferase, EC 2.7.1.48
   GTP + Cytidine => GDP + CMP  (cytosol)

21. ITP:cytidine 5'-phosphotransferase, EC 2.7.1.48
   ITP + Cytidine => CMP + IDP  (cytosol)

22. Cytidine aminohydrolase, EC 3.5.4.5
   H2O + H+ + Cytidine => NH3 + Uridine  (cytosol)

23. dGTP:cytidine 5'-phosphotransferase, EC 2.7.1.48
   dGTP + Cytidine => CMP + dGDP  (cytosol)

24. dUTP:cytidine 5'-phosphotransferase, EC 2.7.1.48
   dUTP + Cytidine => CMP + dUDP  (cytosol)

25. ATP:CMP phosphotransferase, EC 2.7.4.14
   ATP + CMP <=> ADP + CDP  (cytosol)

26. Carbon-dioxide:L-glutamine amido-ligase (ADP-forming,, EC 6.3.5.5
   H2O + 2 ATP + L-Glutamine + H2CO3 => 2 ADP + Phosphate + L-Glutamate + H+ + Carbamoylphosphate  (cytosol)

27. Carbamoyl-phosphate:L-aspartate carbamoyltransferase, EC 2.1.3.2
   L-Aspartate + Carbamoylphosphate => Phosphate + 2 H+ + N-Carbamoyl-L-aspartate  (cytosol)

28. (S)-Dihydroorotate amidohydrolase, EC 3.5.2.3
   H2O + S-Dihydroorotate <=> H+ + N-Carbamoyl-L-aspartate  (cytosol)

29. P1,P4-Bis(5'-nucleosyl)-tetraphosphate nucleotidohydrolase, EC 3.6.1.17
   H2O + UppppU => UTP + UMP  (cytosol)

30. UTP:ammonia ligase(ADP-forming), EC 6.3.4.2
   ATP + NH3 + UTP <=> ADP + Phosphate + CTP + 2 H+  (cytosol)

31. UTP:ammonia ligase(ADP-forming), EC 6.3.4.2
   H2O + ATP + L-Glutamine + UTP => ADP + Phosphate + L-Glutamate + CTP + 2 H+  (cytosol)

32. Ribonucleotide reductase: UTP, EC 1.17.4.2
   UTP + trdrd => H2O + dUTP + trdox  (cytosol)

33. dUTP nucleotidohydrolase, EC 3.6.1.19, 3.6.1.23
   H2O + dUTP => PPi + dUMP  (cytosol)

34. 5'-nucleotidase (dUMP), EC 3.1.3.5, 3.1.3.5
   H2O + dUMP => Phosphate + H+ + Deoxyuridine  (cytosol)

35. ATP:deoxyuridine 5'-phosphotransferase, EC 2.7.1.21
   ATP + Deoxyuridine => ADP + dUMP  (cytosol)

36. (S)-Dihydroorotate:(acceptor) oxidoreductase, EC 1.3.1.14, 1.3.99.11, 1.3.3.2
   NADH + H+ + Orotate => NAD + S-Dihydroorotate  (cytosol)

37. Orotidine-5'-phosphate:pyrophosphate phosphoribosyltransferase, EC 2.4.2.10
   PRPP + Orotate => PPi + Orotidylic acid  (cytosol)

38. ATP:dTMP phosphotransferase, EC 2.7.4.12, 2.7.4.9
   ATP + dTMP <=> ADP + dTDP  (cytosol)

39. 5,6-Dihydrouracil amidohydrolase, EC 3.5.2.2
   H2O + Hydrouracil => H+ + 3-Ureidopropanoate  (cytosol)

40. Deoxycytidine aminohydrolase, EC 3.5.4.14, 3.5.4.5
   H2O + H+ + Deoxycytidine => NH3 + Deoxyuridine  (cytosol)

41. 5,6-Dihydrothymine amidohydrolase, EC 3.5.2.2
   H2O + Dihydrothymine => H+ + 3-Ureidoisobutyrate  (cytosol)

42. ATP:pseudouridine 5'-phosphotransferase, EC 2.7.1.83
   ATP + Pseudouridine => ADP + Pseudouridine 5'-phosphate  (cytosol)

43. TRDR, EC 1.6.4.5, 1.8.1.9
   NADP + trdrd => NADPH + H+ + trdox  (cytosol)

Subsystem: Pyrimidine metabolism